MapMan bin: Cellular respiration > oxidative phosphorylation > NADH dehydrogenase complex > non-core modules > beta subcomplex > component NDUFB11
Species: Cucumis sativus L.
Database: MapMan bin assignment (PLAZA 5.0)
Identifier: 2.4.1.4.2.9
Parent bin: Cellular respiration > oxidative phosphorylation > NADH dehydrogenase complex > non-core modules > beta subcomplex

Genes assigned to this bin (1):
- CsaV3_4G011920
